Galactose metabolism - Campylobacter cuniculorum
KEGG pathway ccun00052
Organism: Campylobacter cuniculorum (Prokaryotes > Bacteria > Campylobacterota > Campylobacter)
Projected from a reference pathway through KEGG orthologs, so not all of it need apply to this organism.
Class: Metabolism > Carbohydrate metabolism

Reactions:
UDP-alpha-D-galactose <=> UDP-glucose. UDP-glucose <=> UDP-alpha-D-galactose (R00291, EC 5.1.3.2). Catalysed by UDP-glucose 4-epimerase: CCUN_0648, gne (CCUN_1166).
alpha-D-Glucose <=> alpha-D-Glucose 6-phosphate. ATP + alpha-D-Glucose <=> ADP + alpha-D-Glucose 6-phosphate (R01786, EC 2.7.1.2). Catalysed by glucokinase: glk (CCUN_0851).
D-Glucose 1-phosphate <=> UDP-glucose. UTP + D-Glucose 1-phosphate <=> Diphosphate + UDP-glucose (R00289, EC 2.7.7.9). Catalysed by UTP--glucose-1-phosphate uridylyltransferase: galU (CCUN_0054).
D-Glucose 1-phosphate <=> alpha-D-Glucose 6-phosphate (R00959, EC 5.4.2.2). Catalysed by phosphomannomutase / phosphoglucomutase: CCUN_0552.
